MapMan bin: Protein homeostasis > protein quality control > Hsp90 chaperone system > Hsp90-co-chaperone (P23)
Species: Fragaria vesca
Database: MapMan bin assignment (PLAZA 5.0)
Identifier: 19.1.6.2
Parent bin: Protein homeostasis > protein quality control > Hsp90 chaperone system

Genes assigned to this bin (3):
- FvH4_1g28480
- FvH4_2g12740
- FvH4_2g25540
